D-ribose degradation in Litorivicinus lipolyticus

Class: Carbohydrate metabolism. Proteins placed by automatic annotation (unreviewed entries).

Sub-pathway: D-ribose 5-phosphate from beta-D-ribopyranose
Step 1 of 2: D-ribose pyranase (EC 5.4.99.62). Genes: rbsD (GH975_08840, A0A5Q2QF84)
  beta-D-ribopyranose = beta-D-ribofuranose [RHEA:25432]
